Organism: Chlamydomonas reinhardtii
Source: MapMan bin assignment (PLAZA 5.0)

Genes assigned to this bin (1):
- CHLRE_12g535851v5 (ribosomal protein L8)

MapMan bin: Protein biosynthesis > ribosome biogenesis > large ribosomal subunit (LSU) > LSU proteome > component RPL8
Identifier: 17.1.2.1.7
Parent bin: Protein biosynthesis > ribosome biogenesis > large ribosomal subunit (LSU) > LSU proteome
